Tetrahydrofolate interconversion in Rynchops niger

Class: One-carbon metabolism. Proteins placed by automatic annotation (unreviewed entries).

Member: glycine hydroxymethyltransferase (EC 2.1.2.1). Genes: Shmt1 (RYNNIG_R09646, A0A7L1KCA4)
  (6R)-5,10-methylene-5,6,7,8-tetrahydrofolate + glycine + H2O = (6S)-5,6,7,8-tetrahydrofolate + L-serine [RHEA:15481]
Member: methylenetetrahydrofolate reductase (NADPH) (EC 1.5.1.53); methylenetetrahydrofolate reductase [NAD(P)H] (EC 1.5.1.20). Genes: Mthfr (RYNNIG_R13943, A0A7L1JF56)
  (6S)-5-methyl-5,6,7,8-tetrahydrofolate + NADP(+) = (6R)-5,10-methylene-5,6,7,8-tetrahydrofolate + NADPH + H(+) [RHEA:19817]
Member: formate--tetrahydrofolate ligase (EC 6.3.4.3). Genes: Mthfd1l (RYNNIG_R10904, A0A7L1K1Y4)
  (6S)-5,6,7,8-tetrahydrofolate + formate + ATP = (6R)-10-formyltetrahydrofolate + ADP + phosphate [RHEA:20221]
Member: methenyltetrahydrofolate cyclohydrolase (EC 3.5.4.9); formate--tetrahydrofolate ligase (EC 6.3.4.3). Genes: Mthfd1 (RYNNIG_R00943, A0A7L1JF81)
  (6R)-5,10-methenyltetrahydrofolate + H2O = (6R)-10-formyltetrahydrofolate + H(+) [RHEA:23700]
  (6S)-5,6,7,8-tetrahydrofolate + formate + ATP = (6R)-10-formyltetrahydrofolate + ADP + phosphate [RHEA:20221]
Other members. Genes: Shmt2 (RYNNIG_R06521, A0A7L1JP43)
